DTDP-L-rhamnose biosynthesis in Eisenbergiella porci

Class: Carbohydrate biosynthesis. Proteins placed by automatic annotation (unreviewed entries).

Member: dTDP-4-dehydrorhamnose 3,5-epimerase (EC 5.1.3.13). Genes: rfbC (FYJ45_12845, A0A6N7W3M5)
  dTDP-4-dehydro-6-deoxy-alpha-D-glucose = dTDP-4-dehydro-beta-L-rhamnose [RHEA:16969]
Other members. Genes: rfbD (FYJ45_05205, A0A6N7WAL5), rfbD (FYJ45_03965, A0A6N7WCQ5), FYJ45_14100 (A0A6N7WFZ4)
